Organism: Daucus carota
Source: MapMan bin assignment (PLAZA 5.0)

Genes assigned to this bin (2):
- DCAR_023674
- DCAR_026723

MapMan bin: Protein modification > phosphorylation > protein serine/threonine phosphatase superfamily > PPP Fe-Zn-dependent phosphatase families > PP2A-class  phosphatase complexes > scaffold component A
Identifier: 18.4.25.1.2.1
Parent bin: Protein modification > phosphorylation > protein serine/threonine phosphatase superfamily > PPP Fe-Zn-dependent phosphatase families > PP2A-class  phosphatase complexes
